# C5-Branched dibasic acid metabolism - Kovacikia minuta
KEGG pathway kov00660
Organism: Kovacikia minuta (Prokaryotes > Bacteria > Cyanobacteriota > Kovacikia)
The steps and any description are KEGG's general ones. This genome's genes are matched to them by orthology.
Class: Metabolism > Carbohydrate metabolism

Isoleucine biosynthesis, pyruvate => 2-oxobutanoate (module M00535, partly present)
1) Pyruvate => (R)-2-Methylmalate. Reaction R07399. No gene is listed for this step.
2) (R)-2-Methylmalate <=> 2-Methylmaleate. (R)-2-Methylmalate <=> 2-Methylmaleate + H2O (R03896, EC 4.2.1.35). Catalysed by 3-isopropylmalate/(R)-2-methylmalate dehydratase large subunit: leuC (K9N68_28115); 3-isopropylmalate/(R)-2-methylmalate dehydratase small subunit: leuD (K9N68_14145).
3) 2-Methylmaleate <=> D-erythro-3-Methylmalate. 2-Methylmaleate + H2O <=> D-erythro-3-Methylmalate (R03898, EC 4.2.1.35). Catalysed by 3-isopropylmalate/(R)-2-methylmalate dehydratase large subunit: leuC; 3-isopropylmalate/(R)-2-methylmalate dehydratase small subunit: leuD.
4) D-erythro-3-Methylmalate <=> 2-Oxobutanoate. 2-Oxobutanoate + CO2 + NADH + H+ <=> D-erythro-3-Methylmalate + NAD+ (R00994, EC 1.1.1.85). Catalysed by 3-isopropylmalate dehydrogenase: leuB (K9N68_16955).

Further reactions
* Pyruvate => (S)-2-Acetolactate. (S)-2-Acetolactate + CO2 <=> 2 Pyruvate (R00226, EC 2.2.1.6). Catalysed by acetolactate synthase I/II/III large subunit: K9N68_08150, ilvB (K9N68_14655); acetolactate synthase I/III small subunit: ilvN (K9N68_27440).
* (S)-2-Acetolactate => (R)-Acetoin. (S)-2-Acetolactate <=> (R)-Acetoin + CO2 (R02948, EC 4.1.1.5). Catalysed by acetolactate decarboxylase: budA (K9N68_12630).
* Itaconate <=> Itaconyl-CoA. ATP + Itaconate + CoA <=> ADP + Orthophosphate + Itaconyl-CoA (R02404, EC 6.2.1.5). Catalysed by succinyl-CoA synthetase alpha subunit: K9N68_21580; succinyl-CoA synthetase beta subunit: K9N68_25080.
